Pyridoxal 5'-phosphate salvage in Prolixibacter bellariivorans

Class: Cofactor metabolism. Proteins placed by automatic annotation (unreviewed entries).

Sub-pathway: pyridoxal 5'-phosphate from pyridoxine 5'-phosphate
Step 1 of 1: pyridoxal 5'-phosphate synthase (EC 1.4.3.5). Genes: pdxH (PbJCM13498_17580, A0A5M4AYA6)
  pyridoxine 5'-phosphate + O2 = pyridoxal 5'-phosphate + H2O2 [RHEA:15149]
  pyridoxamine 5'-phosphate + O2 + H2O = pyridoxal 5'-phosphate + H2O2 + NH4(+) [RHEA:15817]
